Ubiquinone biosynthesis in Rubrivivax rivuli

Class: Cofactor biosynthesis. Proteins placed by automatic annotation (unreviewed entries).

Member: 4-hydroxybenzoate polyprenyltransferase (EC 2.5.1.39). Genes: ubiA (EOE66_02750, A0A437RRU5)
  all-trans-octaprenyl diphosphate + 4-hydroxybenzoate = 4-hydroxy-3-(all-trans-octaprenyl)benzoate + diphosphate [RHEA:27782]
Member: 2-methoxy-6-polyprenyl-1,4-benzoquinol methylase (EC 2.1.1.201); demethylmenaquinone methyltransferase (EC 2.1.1.163). Genes: ubiE (EOE66_16730, A0A437RC37)
  a 2-methoxy-6-(all-trans-polyprenyl)benzene-1,4-diol + S-adenosyl-L-methionine = a 5-methoxy-2-methyl-3-(all-trans-polyprenyl)benzene-1,4-diol + S-adenosyl-L-homocysteine + H(+) [RHEA:28286]
  a 2-demethylmenaquinol + S-adenosyl-L-methionine = a menaquinol + S-adenosyl-L-homocysteine + H(+) [RHEA:42640]
Member: 3-demethylubiquinol 3-O-methyltransferase (EC 2.1.1.64); 2-polyprenyl-6-hydroxyphenol methylase (EC 2.1.1.222). Genes: ubiG (EOE66_12255, A0A437RIH6)
  a 3-demethylubiquinol + S-adenosyl-L-methionine = a ubiquinol + S-adenosyl-L-homocysteine + H(+) [RHEA:44380]
  a 3-(all-trans-polyprenyl)benzene-1,2-diol + S-adenosyl-L-methionine = a 2-methoxy-6-(all-trans-polyprenyl)phenol + S-adenosyl-L-homocysteine + H(+) [RHEA:31411]
Member: 3-demethoxyubiquinol 3-hydroxylase (EC 1.14.99.60). Genes: coq7 (EOE66_06580, A0A437RKX4)
  a 5-methoxy-2-methyl-3-(all-trans-polyprenyl)benzene-1,4-diol + AH2 + O2 = a 3-demethylubiquinol + A + H2O [RHEA:50908]
Other members. Genes: ubiB (EOE66_16880, A0A437RCE1), EOE66_00355 (A0A437RQW8)
